RNA processing > pre-mRNA splicing > spliceosome assembly and disassembly > RNA helicase activities > RNA helicase (Brr2)
Avicennia marina, MapMan bin assignment (PLAZA 5.0)

Identifier: 16.2.7.1.4
Parent bin: RNA processing > pre-mRNA splicing > spliceosome assembly and disassembly > RNA helicase activities

Genes assigned to this bin (2):
- MSTRG.1010
- MSTRG.4451
